Phenylalanine, tyrosine and tryptophan biosynthesis - Aeromonas veronii B565
KEGG pathway avr00400
Organism: Aeromonas veronii B565 (Prokaryotes > Bacteria > other Gammaproteobacteria > Aeromonas)
Projected from a reference pathway through KEGG orthologs, so not all of it need apply to this organism.
Class: Metabolism > Amino acid metabolism

Shikimate pathway, phosphoenolpyruvate + erythrose-4P => chorismate (module M00022, complete in this genome):
Step 1: Phosphoenolpyruvate + D-Erythrose 4-phosphate => 2-Dehydro-3-deoxy-D-arabino-heptonate 7-phosphate. Phosphoenolpyruvate + D-Erythrose 4-phosphate + H2O <=> 2-Dehydro-3-deoxy-D-arabino-heptonate 7-phosphate + Orthophosphate (R01826, EC 2.5.1.54). Catalysed by 3-deoxy-7-phosphoheptulonate synthase: B565_1404, B565_1416, B565_2251, B565_2639.
Step 2: 2-Dehydro-3-deoxy-D-arabino-heptonate 7-phosphate => 3-Dehydroquinate. 2-Dehydro-3-deoxy-D-arabino-heptonate 7-phosphate <=> 3-Dehydroquinate + Orthophosphate (R03083, EC 4.2.3.4). Catalysed by 3-dehydroquinate synthase: B565_0970.
Step 3: 3-Dehydroquinate <=> 3-Dehydroshikimate. 3-Dehydroquinate <=> 3-Dehydroshikimate + H2O (R03084, EC 4.2.1.10). Catalysed by 3-dehydroquinate dehydratase II: B565_3238.
Step 4: 3-Dehydroshikimate <=> Shikimate. Shikimate + NADP+ <=> 3-Dehydroshikimate + NADPH + H+ (R02413, EC 1.1.1.25). Catalysed by shikimate dehydrogenase: B565_3802.
Step 5: Shikimate => Shikimate 3-phosphate. ATP + Shikimate <=> ADP + Shikimate 3-phosphate (R02412, EC 2.7.1.71). Catalysed by shikimate kinase: B565_0969.
Step 6: Shikimate 3-phosphate <=> 5-O-(1-Carboxyvinyl)-3-phosphoshikimate. Phosphoenolpyruvate + Shikimate 3-phosphate <=> Orthophosphate + 5-O-(1-Carboxyvinyl)-3-phosphoshikimate (R03460, EC 2.5.1.19). Catalysed by 3-phosphoshikimate 1-carboxyvinyltransferase: B565_2252.
Step 7: 5-O-(1-Carboxyvinyl)-3-phosphoshikimate => Chorismate. 5-O-(1-Carboxyvinyl)-3-phosphoshikimate <=> Chorismate + Orthophosphate (R01714, EC 4.2.3.5). Catalysed by chorismate synthase: B565_2019.

Tryptophan biosynthesis, chorismate => tryptophan (module M00023, complete in this genome):
Step 1: Chorismate => Anthranilate. Chorismate + Ammonia <=> Anthranilate + Pyruvate + H2O (R00985, EC 4.1.3.27). Catalysed by anthranilate synthase component I: B565_2822; anthranilate synthase component II: B565_2823. Alternatively: Chorismate + L-Glutamine <=> Anthranilate + Pyruvate + L-Glutamate (R00986, EC 4.1.3.27). Catalysed by anthranilate synthase component I: B565_2822; anthranilate synthase component II: B565_2823.
Step 2: Anthranilate <=> N-(5-Phospho-D-ribosyl)anthranilate. N-(5-Phospho-D-ribosyl)anthranilate + Diphosphate <=> Anthranilate + 5-Phospho-alpha-D-ribose 1-diphosphate (R01073, EC 2.4.2.18). Catalysed by anthranilate phosphoribosyltransferase: B565_2824.
Step 3: N-(5-Phospho-D-ribosyl)anthranilate <=> 1-(2-Carboxyphenylamino)-1-deoxy-D-ribulose 5-phosphate (R03509, EC 5.3.1.24). Catalysed by indole-3-glycerol phosphate synthase / phosphoribosylanthranilate isomerase: B565_2825.
Step 4: 1-(2-Carboxyphenylamino)-1-deoxy-D-ribulose 5-phosphate <=> Indoleglycerol phosphate. 1-(2-Carboxyphenylamino)-1-deoxy-D-ribulose 5-phosphate <=> Indoleglycerol phosphate + CO2 + H2O (R03508, EC 4.1.1.48). Catalysed by indole-3-glycerol phosphate synthase / phosphoribosylanthranilate isomerase: B565_2825.
Step 5: Indoleglycerol phosphate <=> L-Tryptophan. L-Serine + Indoleglycerol phosphate <=> L-Tryptophan + D-Glyceraldehyde 3-phosphate + H2O (R02722, EC 4.2.1.20). Catalysed by tryptophan synthase alpha chain: B565_2827; tryptophan synthase beta chain: B565_2826.

Phenylalanine biosynthesis, chorismate => phenylpyruvate => phenylalanine (module M00024, complete in this genome):
Step 1: Chorismate <=> Prephenate (R01715, EC 5.4.99.5). Catalysed by chorismate mutase / prephenate dehydratase: B565_3120; chorismate mutase / prephenate dehydrogenase: B565_1415.
Step 2: Prephenate => Phenylpyruvate. Prephenate <=> Phenylpyruvate + H2O + CO2 (R01373, EC 4.2.1.51). Catalysed by chorismate mutase / prephenate dehydratase: B565_3120.
Step 3: Phenylpyruvate <=> L-Phenylalanine. L-Phenylalanine + 2-Oxoglutarate <=> Phenylpyruvate + L-Glutamate (R00694, EC 2.6.1.1, 2.6.1.57, 2.6.1.9). Catalysed by aspartate aminotransferase: B565_2496; histidinol-phosphate aminotransferase: B565_1879; aromatic-amino-acid transaminase: B565_3541.

Tyrosine biosynthesis, chorismate => HPP => tyrosine (module M00025, complete in this genome):
Step 1: Chorismate <=> Prephenate. Reaction R01715 (B565_3120, B565_1415), as in step 1 of module M00024.
Step 2: Prephenate <=> 3-(4-Hydroxyphenyl)pyruvate. Prephenate + NAD+ <=> 3-(4-Hydroxyphenyl)pyruvate + CO2 + NADH + H+ (R01728, EC 1.3.1.12). Catalysed by chorismate mutase / prephenate dehydrogenase: B565_1415.
Step 3: 3-(4-Hydroxyphenyl)pyruvate <=> L-Tyrosine. L-Tyrosine + 2-Oxoglutarate <=> 3-(4-Hydroxyphenyl)pyruvate + L-Glutamate (R00734, EC 2.6.1.1, 2.6.1.57, 2.6.1.9). Catalysed by aspartate aminotransferase: B565_2496; histidinol-phosphate aminotransferase: B565_1879; aromatic-amino-acid transaminase: B565_3541.

Further reactions:
* Prephenate => L-Arogenate. Oxaloacetate + L-Arogenate <=> L-Aspartate + Prephenate (R01731, EC 2.6.1.57). Catalysed by aromatic-amino-acid transaminase: B565_3541.
* L-Arogenate => L-Phenylalanine. L-Arogenate <=> L-Phenylalanine + H2O + CO2 (R00691, EC 4.2.1.51). Catalysed by chorismate mutase / prephenate dehydratase: B565_3120.
* Indoleglycerol phosphate <=> Indole. Indoleglycerol phosphate <=> Indole + D-Glyceraldehyde 3-phosphate (R02340, EC 4.2.1.20). Catalysed by tryptophan synthase alpha chain: B565_2827; tryptophan synthase beta chain: B565_2826.
* Indole => L-Tryptophan. L-Serine + Indole <=> L-Tryptophan + H2O (R00674, EC 4.2.1.20). Catalysed by tryptophan synthase alpha chain: B565_2827; tryptophan synthase beta chain: B565_2826.
* L-Phenylalanine => L-Tyrosine. Tetrahydrobiopterin + L-Phenylalanine + Oxygen <=> Dihydrobiopterin + L-Tyrosine + H2O (R01795, EC 1.14.16.1). Catalysed by phenylalanine-4-hydroxylase: B565_1620.

Modules complete in this genome:
* Shikimate pathway, phosphoenolpyruvate + erythrose-4P => chorismate (M00022)
* Tryptophan biosynthesis, chorismate => tryptophan (M00023)
* Phenylalanine biosynthesis, chorismate => phenylpyruvate => phenylalanine (M00024)
* Tyrosine biosynthesis, chorismate => HPP => tyrosine (M00025)
